Vesicle trafficking > post-Golgi trafficking > clathrin coated vesicle (CCV) machinery > AP-3 cargo adaptor complex
Setaria viridis, MapMan bin assignment (PLAZA 5.0)

Identifier: 22.3.1.4
Parent bin: Vesicle trafficking > post-Golgi trafficking > clathrin coated vesicle (CCV) machinery
Child terms with annotated genes: Vesicle trafficking > post-Golgi trafficking > clathrin coated vesicle (CCV) machinery > AP-3 cargo adaptor complex > large subunit delta (AP3D) (1); Vesicle trafficking > post-Golgi trafficking > clathrin coated vesicle (CCV) machinery > AP-3 cargo adaptor complex > large subunit beta (AP3B) (1); Vesicle trafficking > post-Golgi trafficking > clathrin coated vesicle (CCV) machinery > AP-3 cargo adaptor complex > medium subunit mu (AP3M) (1); Vesicle trafficking > post-Golgi trafficking > clathrin coated vesicle (CCV) machinery > AP-3 cargo adaptor complex > small subunit sigma (AP3S) (2)

Vesicle trafficking > post-Golgi trafficking > clathrin coated vesicle (CCV) machinery > AP-3 cargo adaptor complex > large subunit delta (AP3D) (1):
LOC117857626

Vesicle trafficking > post-Golgi trafficking > clathrin coated vesicle (CCV) machinery > AP-3 cargo adaptor complex > large subunit beta (AP3B) (1):
- LOC117858844 (AP3-complex subunit beta-A)

Vesicle trafficking > post-Golgi trafficking > clathrin coated vesicle (CCV) machinery > AP-3 cargo adaptor complex > medium subunit mu (AP3M) (1):
- LOC117848414 (AP-3 complex subunit mu)

Vesicle trafficking > post-Golgi trafficking > clathrin coated vesicle (CCV) machinery > AP-3 cargo adaptor complex > small subunit sigma (AP3S) (2):
LOC117861205, LOC117838774
